Pathway: Polyketide sugar unit biosynthesis - Komagataeibacter saccharivorans
KEGG pathway ksc00523
Organism: Komagataeibacter saccharivorans (Prokaryotes > Bacteria > Alphaproteobacteria > Komagataeibacter)
Derived from the reference map by orthology, which does not show that the pathway is active here.
Class: Metabolism > Metabolism of terpenoids and polyketides

[dTDP-L-Rha biosynthesis, Glc-1P => dTDP-L-Rha (module M00793, complete in this genome)]
Step 1: D-Glucose 1-phosphate => dTDP-glucose. dTTP + D-Glucose 1-phosphate <=> Diphosphate + dTDP-glucose (R02328, EC 2.7.7.24). Catalysed by glucose-1-phosphate thymidylyltransferase: rmlA1 (CD178_01153).
Step 2: dTDP-glucose => dTDP-4-oxo-6-deoxy-D-glucose. dTDP-glucose <=> dTDP-4-oxo-6-deoxy-D-glucose + H2O (R06513, EC 4.2.1.46). Catalysed by dTDP-glucose 4,6-dehydratase: rfbB (CD178_01154).
Step 3: dTDP-4-oxo-6-deoxy-D-glucose <=> dTDP-4-dehydro-beta-L-rhamnose (R06514, EC 5.1.3.13). Catalysed by dTDP-4-dehydrorhamnose 3,5-epimerase: rfbC (CD178_01116).
Step 4: dTDP-4-dehydro-beta-L-rhamnose => dTDP-L-rhamnose. dTDP-L-rhamnose + NADP+ <=> dTDP-4-dehydro-beta-L-rhamnose + NADPH + H+ (R02777, EC 1.1.1.133). Catalysed by dTDP-4-dehydrorhamnose reductase: rmlD (CD178_01115).

[Modules complete in this genome]
dTDP-L-Rha biosynthesis, Glc-1P => dTDP-L-Rha (M00793)
